# Carbon fixation pathways in prokaryotes - Natronorubrum bangense
KEGG pathway nbg00720
Organism: Natronorubrum bangense (Prokaryotes > Archaea > Methanobacteriota > Natronorubrum)
Derived from the reference map by orthology, which does not show that the pathway is active here.
Class: Metabolism > Energy metabolism

Reductive citrate cycle (Arnon-Buchanan cycle) (module M00173, partly present):
1) Acetyl-CoA => Pyruvate. 2 Reduced ferredoxin + Acetyl-CoA + CO2 + 2 H+ <=> 2 Oxidized ferredoxin + Pyruvate + CoA (R01196, EC 1.2.7.1, 1.2.7.11). Catalysed by pyruvate ferredoxin oxidoreductase alpha subunit: DV706_12430; pyruvate ferredoxin oxidoreductase beta subunit: DV706_12435; 2-oxoglutarate/2-oxoacid ferredoxin oxidoreductase subunit alpha: DV706_14375; 2-oxoglutarate/2-oxoacid ferredoxin oxidoreductase subunit beta: DV706_14370.
2) Pyruvate => Phosphoenolpyruvate. ATP + Pyruvate + H2O <=> AMP + Phosphoenolpyruvate + Orthophosphate (R00199, EC 2.7.9.2). Catalysed by pyruvate, water dikinase: DV706_03360.
3) Phosphoenolpyruvate => Oxaloacetate. Orthophosphate + Oxaloacetate <=> H2O + Phosphoenolpyruvate + CO2 (R00345, EC 4.1.1.31). Catalysed by phosphoenolpyruvate carboxylase: DV706_11790.
4) Oxaloacetate => (S)-Malate. (S)-Malate + NAD+ <=> Oxaloacetate + NADH + H+ (R00342, EC 1.1.1.37). Catalysed by malate dehydrogenase: DV706_06600.
5) (S)-Malate <=> Fumarate. (S)-Malate <=> Fumarate + H2O (R01082, EC 4.2.1.2). Catalysed by fumarate hydratase, class II: DV706_14850.
6) Fumarate <=> Succinate. Quinone + Succinate <=> Hydroquinone + Fumarate (R02164, EC 1.3.5.1). Catalysed by succinate dehydrogenase flavoprotein subunit: DV706_02910, DV706_02965; succinate dehydrogenase iron-sulfur subunit: DV706_02915; succinate dehydrogenase cytochrome b subunit: sdhC (DV706_02925); succinate dehydrogenase membrane anchor subunit: DV706_02920.
7) Succinate => Succinyl-CoA. ATP + Succinate + CoA <=> ADP + Orthophosphate + Succinyl-CoA (R00405, EC 6.2.1.5). Catalysed by succinyl-CoA synthetase alpha subunit: DV706_15265; succinyl-CoA synthetase beta subunit: DV706_15270.
8) Succinyl-CoA => 2-Oxoglutarate. 2 Reduced ferredoxin + Succinyl-CoA + CO2 + 2 H+ <=> 2 Oxidized ferredoxin + 2-Oxoglutarate + CoA (R01197, EC 1.2.7.11, 1.2.7.3). Catalysed by 2-oxoglutarate/2-oxoacid ferredoxin oxidoreductase subunit alpha: DV706_14375; 2-oxoglutarate/2-oxoacid ferredoxin oxidoreductase subunit beta: DV706_14370.
9) 2-Oxoglutarate => Isocitrate. Isocitrate + NADP+ <=> 2-Oxoglutarate + CO2 + NADPH + H+ (R00267, EC 1.1.1.42). Catalysed by isocitrate dehydrogenase: icd (DV706_08780).
10) Isocitrate => cis-Aconitate. Isocitrate <=> cis-Aconitate + H2O (R01900, EC 4.2.1.3). Catalysed by aconitate hydratase A / 2-methylisocitrate dehydratase: acnA (DV706_13445).
11) cis-Aconitate => Citrate. Citrate <=> cis-Aconitate + H2O (R01325, EC 4.2.1.3). Catalysed by aconitate hydratase A / 2-methylisocitrate dehydratase: acnA.
12) Citrate => (3S)-Citryl-CoA. Reaction R01322. No gene is listed for this step.
13) (3S)-Citryl-CoA => Oxaloacetate + Acetyl-CoA. Reaction R00354. No gene is listed for this step.

Dicarboxylate-hydroxybutyrate cycle (module M00374, partly present):
1) Acetyl-CoA => Pyruvate. Reaction R01196 (DV706_12430, DV706_12435, DV706_14375, DV706_14370), as in step 1 of module M00173.
2) Pyruvate => Phosphoenolpyruvate. Reaction R00199 (DV706_03360), as in step 2 of module M00173.
3) Phosphoenolpyruvate => Oxaloacetate. Reaction R00345 (DV706_11790), as in step 3 of module M00173.
4) Oxaloacetate => (S)-Malate. Reaction R00342 (DV706_06600), as in step 4 of module M00173.
5) (S)-Malate <=> Fumarate. Reaction R01082 (DV706_14850), as in step 5 of module M00173.
6) Fumarate <=> Succinate. Reaction R02164 (DV706_02910, DV706_02965, DV706_02915, sdhC, DV706_02920), as in step 6 of module M00173.
7) Succinate => Succinyl-CoA. Reaction R00405 (DV706_15265, DV706_15270), as in step 7 of module M00173.
8) Succinyl-CoA => Succinate semialdehyde. Reaction R09280. No gene is listed for this step.
9) Succinate semialdehyde => 4-Hydroxybutanoic acid. Reaction R09281. No gene is listed for this step.
10) 4-Hydroxybutanoic acid => 4-Hydroxybutyryl-CoA. Reaction R09279. No gene is listed for this step.
11) 4-Hydroxybutyryl-CoA => Crotonoyl-CoA. Reaction R10782. No gene is listed for this step.
12) Crotonoyl-CoA => (S)-3-Hydroxybutanoyl-CoA. (S)-3-Hydroxybutanoyl-CoA <=> Crotonoyl-CoA + H2O (R03026, EC 4.2.1.17). Catalysed by enoyl-CoA hydratase / 3-hydroxyacyl-CoA dehydrogenase: DV706_03000.
13) (S)-3-Hydroxybutanoyl-CoA => Acetoacetyl-CoA. (S)-3-Hydroxybutanoyl-CoA + NAD+ <=> Acetoacetyl-CoA + NADH + H+ (R01975, EC 1.1.1.35). Catalysed by enoyl-CoA hydratase / 3-hydroxyacyl-CoA dehydrogenase: DV706_03000.
14) Acetoacetyl-CoA => Acetyl-CoA. 2 Acetyl-CoA <=> CoA + Acetoacetyl-CoA (R00238, EC 2.3.1.9). Catalysed by acetyl-CoA C-acetyltransferase: DV706_19395, DV706_20340, DV706_15220, DV706_19745, DV706_03080, DV706_07335, DV706_02030.

Further reactions:
  Acetyl-CoA => Malonyl-CoA. ATP + Acetyl-CoA + HCO3- <=> ADP + Orthophosphate + Malonyl-CoA (R00742, EC 6.4.1.2). Catalysed by acetyl-CoA carboxylase biotin carboxyl carrier protein: DV706_20140.
  (S)-Methylmalonyl-CoA => (R)-Methylmalonyl-CoA. (R)-Methylmalonyl-CoA <=> (S)-Methylmalonyl-CoA (R02765, EC 5.1.99.1). Catalysed by methylmalonyl-CoA/ethylmalonyl-CoA epimerase: mce (DV706_14390).
  (R)-Methylmalonyl-CoA <=> Succinyl-CoA (R00833, EC 5.4.99.2). Catalysed by methylmalonyl-CoA mutase, N-terminal domain: DV706_14410, DV706_19695; methylmalonyl-CoA mutase, C-terminal domain: DV706_19685, DV706_03060.
  L-erythro-3-Methylmalyl-CoA => 2-Methylfumaryl-CoA. L-erythro-3-Methylmalyl-CoA <=> 2-Methylfumaryl-CoA + H2O (R05076, EC 4.2.1.148). Catalysed by 2-methylfumaryl-CoA hydratase: DV706_12985.
  10-Formyltetrahydrofolate => 5,10-Methenyltetrahydrofolate. 5,10-Methenyltetrahydrofolate + H2O <=> 10-Formyltetrahydrofolate + H+ (R01655, EC 3.5.4.9). Catalysed by methylenetetrahydrofolate dehydrogenase (NADP+) / methenyltetrahydrofolate cyclohydrolase: DV706_13550.
  5,10-Methenyltetrahydrofolate => 5,10-Methylenetetrahydrofolate. 5,10-Methylenetetrahydrofolate + NADP+ <=> 5,10-Methenyltetrahydrofolate + NADPH (R01220, EC 1.5.1.5). Catalysed by methylenetetrahydrofolate dehydrogenase (NADP+) / methenyltetrahydrofolate cyclohydrolase: DV706_13550.
  Acetate => Acetyl-CoA. ATP + Acetate + CoA <=> AMP + Diphosphate + Acetyl-CoA (R00235, EC 6.2.1.1). Catalysed by acetyl-CoA synthetase: DV706_06915, DV706_09865, acs (DV706_02695), acs (DV706_02705), DV706_16075, DV706_19730, DV706_17310, DV706_01195, DV706_05860, DV706_13860.
